# Benzoate degradation (catBCIJFD Operon activation) (SMP0535991)

Organism: Bacteroides cellulosilyticus DSM 14838
Category: Metabolite Pathway / Metabolic
Propagated by homology from SMP0290490

## Description
The benzoate degradation pathway involves the conversion of benzoate into intermediates that can enter central metabolic pathways such as the TCA cycle. This process is mediated by the catBCIJFD operon, which encodes enzymes responsible for the ortho-cleavage pathway of catechol, a key intermediate in benzoate catabolism. The catBCIJFD operon is made up of 6 genes (catB, catC, catI, catJ, catF and catD). It is regulated by two genes outside of the operon - CatM and an adjacent gene, benM, which encode LysR-type transcriptional regulators that can act both as activators and repressors of the catBCIJFD operon. cis,cis-muconate (CCM), produced from catechol ring cleavage, interacts with the LysR-type transcriptional regulator, to activate expression catBCIJFD operon. catB encodes Muconate cycloisomerase 1, an enzyme that converts cis,cis-muconate (a product of catechol cleavage) into muconolactone, catC encodes Muconolactone Delta-isomerase, which converts muconolactone into beta-ketoadipate enol-lactone, catD encodes β-ketoadipate enol-lactone hydrolase II also referred to as 3-oxoadipate enol-lactonase 2, which catalyzes the formation of beta-ketoadipate from beta-ketoadipate enol-lactone, catI and catJ encode 3-oxoadipate CoA-transferase subunit A and 3-oxoadipate CoA-transferase subunit B, which catalyze conversion of beta-ketoadipate to beta-ketoadipyl-CoA and lastly, catF encodes Beta-ketoadipyl-CoA thiolase, which converts beta-ketoadipyl-CoA into Succinyl-CoA and Acetyl-CoA which can then enter the TCA cycle.

## Genes in the diagram
catB, catC, catI, catJ, catF, catD

## Compounds and other labels in the diagram
3-Oxoadipyl-CoA; Acetyl-CoA; Catechol; cis,cis-Muconic acid; Coenzyme A; Hydrogen Ion; Oxygen; Promoter; Protein; Succinic acid; Succinyl-CoA; Water